MapMan bin: Photosynthesis > photophosphorylation > chlororespiration > NADH dehydrogenase-like (NDH) complex > assembly and maintenance > assembly factor (CRR3)
Species: Daucus carota
Database: MapMan bin assignment (PLAZA 5.0)
Identifier: 1.1.8.1.6.4
Parent bin: Photosynthesis > photophosphorylation > chlororespiration > NADH dehydrogenase-like (NDH) complex > assembly and maintenance

Genes assigned to this bin (1):
- DCAR_026787
